One subsystem of Path2Models BMID000000141621, a genome-scale metabolic model of Pyrobaculum arsenaticum (strain DSM 13514 / JCM 11321): 14 reactions and 23 genes.
The model assigns no subsystems; reactions are grouped by the KEGG pathway of their KEGG reaction, so a group may be only a fragment of its pathway. Arrows are two-way because the pipeline did not curate directions.

1. protoheme IX farnesyltransferase, EC 2.5.1.-
   H2O + heme b + Farnesyl diphosphate <=> diphosphate(3-) + ferroheme o  (intracellular)
   Genes: cyoE [Pars_0590]

2. L-glutamate:tRNA(Glu) ligase (AMP-forming), EC 6.1.1.17, 6.1.1.24
   ATP + L-glutamate + tRNA(Glu) <=> diphosphate(3-) + AMP + L-glutamyl-tRNA(Glu)  (intracellular)
   Genes: PARS_RS06755 [Pars_1338] or MetaCyc_GHGQ_1354_MONOMER

3. L-glutamate-semialdehyde: NADP+ oxidoreductase(L-glutamyl-tRNA(Glu)-forming), EC 1.2.1.70
   H(+) + NADPH + L-glutamyl-tRNA(Glu) <=> (S)-4-amino-5-oxopentanoic acid zwitterion + NADP(+) + tRNA(Glu)  (intracellular)
   Genes: PARS_RS04690 [Pars_0928] or PARS_RS11460 [Pars_2261] or MetaCyc_GHGQ_939_MONOMER or MetaCyc_GHGQ_2298_MONOMER

4. (S)-4-Amino-5-oxopentanoate 4,5-aminomutase, EC 5.4.3.8
   5-aminolevulinate <=> (S)-4-amino-5-oxopentanoic acid zwitterion  (intracellular)
   Genes: hemL [Pars_2254] or MetaCyc_GHGQ_2290_MONOMER

5. porphobilinogen:(4-[2-carboxyethyl]-3-[carboxymethyl]pyrrol-2-yl)methyltransferase (hydrolysing), EC 2.5.1.61, 4.2.1.24, 4.3.1.8
   H2O + 4 porphobilinogen(1-) <=> 4 NH4(+) + preuroporphyrinogen(8-)  (intracellular)
   Genes: hemC [Pars_2245]

6. Hydroxymethylbilane hydro-lyase(cyclizing), EC 4.2.1.75
   H2O + uroporphyrinogen III(8-) <=> preuroporphyrinogen(8-)  (intracellular)
   Genes: PARS_RS06120 [Pars_1214] or PARS_RS06125 [Pars_1215] or PARS_RS11410 [Pars_2250]

7. 5-aminolevulinate hydro-lyase (adding 5-aminolevulinate and cyclizing; porphobilinogen-forming), EC 4.2.1.24
   H(+) + 2 H2O + porphobilinogen(1-) <=> 2 5-aminolevulinate  (intracellular)
   Genes: hemB [Pars_2247] or MetaCyc_GHGQ_2283_MONOMER

8. S-Adenosyl-L-methionine:uroporphyrin-III C-methyltransferase, EC 4.99.1.4
   H(+) + 2 H(+) + siroheme <=> Fe(2+) + sirohydrochlorin  (intracellular)
   Genes: PARS_RS11400 [Pars_2248] or MetaCyc_GHGQ_2284_MONOMER

9. Fe(II):oxygen oxidoreductase, EC 1.16.3.1
   4 H(+) + 4 Fe(2+) + dioxygen <=> 4 Fe(3+) + 2 H2O  (intracellular)
   Genes: PARS_RS07135 [Pars_1417]

10. S-Adenosyl-L-methionine:uroporphyrin-III C-methyltransferase, EC 1.3.1.76, 2.1.1.107
   H(+) + NADH(2-) + sirohydrochlorin <=> NAD(+) + dihydrosirohydrochlorin  (intracellular)
   Genes: PARS_RS11400 [Pars_2248]

11. S-adenosyl-L-methionine:uroporphyrin-III C-methyltransferase, EC 2.1.1.107
   H(+) + 2 S-adenosyl-L-homocysteine + dihydrosirohydrochlorin <=> 2 S-adenosyl-L-methionine + uroporphyrinogen III(8-)  (intracellular)
   Genes: PARS_RS06155 [Pars_1221] or cobA [Pars_2251]

12. ATP:cob(I)alamin Co-beta-adenosyltransferase, EC 2.5.1.17
   H(+) + ATP + cob(I)alamin <=> triphosphate(4-) + adenosylcobalamin  (intracellular)
   Genes: MetaCyc_GHGQ_790_MONOMER

13. R05224, EC 6.3.5.9
   2 H2O + 2 ATP + 2 L-glutamine zwitterion + hydrogenobyrinate <=> 2 H(+) + 2 ADP + 2 L-glutamate + 2 phosphate + hydrogenobyrinate a,c-diamide  (intracellular)
   Genes: PARS_RS06150 [Pars_1220] or MetaCyc_GHGQ_1233_MONOMER

14. cobyrinate:L-glutamine amido-ligase (ADP-forming), EC 6.3.5.11
   2 H(+) + 2 ADP + 2 L-glutamate + 2 phosphate + cob(II)yrinic acid a,c diamide(4-) <=> cob(II)yrinate(6-) + 2 H2O + 2 ATP + 2 L-glutamine zwitterion  (intracellular)
   Genes: PARS_RS06150 [Pars_1220]

Genes: cyoE, PARS_RS07135, PARS_RS06120, PARS_RS06125, PARS_RS11410, PARS_RS06155, cobA, hemC, hemB, MetaCyc_GHGQ_2283_MONOMER, hemL, MetaCyc_GHGQ_2290_MONOMER, PARS_RS04690, PARS_RS11460, MetaCyc_GHGQ_939_MONOMER, MetaCyc_GHGQ_2298_MONOMER, PARS_RS06755, MetaCyc_GHGQ_1354_MONOMER, PARS_RS11400, MetaCyc_GHGQ_2284_MONOMER, PARS_RS06150, MetaCyc_GHGQ_1233_MONOMER, MetaCyc_GHGQ_790_MONOMER

Subsystem: Porphyrin and chlorophyll metabolism